Cell cycle organisation > cell cycle control > cyclin-dependent regulation > cyclin-dependent protein kinase complex > catalytic component CDKG
Lolium perenne, MapMan bin assignment (PLAZA 5.0)

Identifier: 13.1.1.2.7
Parent bin: Cell cycle organisation > cell cycle control > cyclin-dependent regulation > cyclin-dependent protein kinase complex

Genes assigned to this bin (1):
- V3.Lp_chr6_0G11158
